# Carbon fixation pathways in prokaryotes - Synechocystis sp. PCC 6803
KEGG pathway syz00720
Organism: Synechocystis sp. PCC 6803 (Prokaryotes > Bacteria > Cyanobacteriota > Synechocystis)
Genes are placed on KEGG's reference pathway by orthology. The organism may not use every step.
Class: Metabolism > Energy metabolism

Carbon fixation is an important pathway for autotrophs living in various environments. Plants and cyanobacteria fix CO2 as organic compounds using solar energy mainly by the reductive pentose phosphate cycle (also called Calvin cycle, Calvin-Benson cycle, or Calvin-Benson-Bassham cycle). There are, at least, five additional carbon fixation pathways known to exist in autotrophic bacteria and archaea, which differ in reducing compounds, energy source, and oxygen sensitivity of enzymes. (i) The reductive citric acid cycle (Arnon-Buchanan cycle) is found in microaerophiles and anaerobes, such as green sulfur bacteria. In one complete turn of this cycle, four molecules of CO2 are fixed by the enzymes that are sensitive to oxygen, resulting in the production of one molecule of oxaloacetate, which is itself an intermediate of the cycle. (ii) The reductive acetyl-CoA pathway (Wood-Ljungdahl pathway) is found in strictly anaerobic bacteria and archaea (Proteobacteria, Planctomycetes, Spirochaetes, and Euryarchaeota), some of which are methane-forming. A bifunctional enzyme, carbon monoxide dehydrogenase/acetyl-CoA synthase, catalyzes the reactions from CO2 to CO and from CO2 to a methyl group, and then to generate acetyl-CoA. (iii) The 3-hydroxypropionate bicycle is found in some green non-sulphur bacteria of the family Chloroflexaceae. In one complete turn of this bicycle, three molecules of bicarbonate are converted into one molecule of pyruvate. In addition, this bicycle provides the secondary benefit of useful intermediates for biosynthesis: acetyl-CoA, glyoxylate, and succinyl-CoA. (iv) The hydroxypropionate-hydroxybutyrate cycle is found in aerobic Crenarchaeota, Acidianus, Metallosphaera, and Sulfolobales. Some of the intermediates and the carboxylation reactions are the same as in the 3-hydroxypropionate bicycle. One complete turn of this cycle generates two molecules of acetyl-CoA, one of which is reutilized in the the cycle and the other is removed for cell material biosynthesis. (v) The dicarboxylate-hydroxybutyrate cycle was named after its intermediates: succinate (a kind of dicarboxylate) and hydroxybutyrate. This cycle has been found only in Ignicoccus hospitals, a strictly anaerobic hyperthermophilic archaea. Recent genome study suggests that this cycle may exist in Desulfurococcales (to which Ignicoccus belongs) and Thermoproteales (a taxon close to the origin of archaea). The first half of the cycle, from acetyl-CoA to succinate-CoA, corresponds to the reductive citric acid cycle and the latter half of the cycle, from succinate-CoA to two molecules of acetyl-CoA, corresponds to the hydroxypropionate-hydroxybutyrate cycle.

## Phosphate acetyltransferase-acetate kinase pathway, acetyl-CoA => acetate (module M00579, complete in this genome)
1. Acetyl-CoA <=> Acetyl phosphate. Acetyl-CoA + Orthophosphate <=> CoA + Acetyl phosphate (R00230, EC 2.3.1.8). Catalysed by phosphate acetyltransferase: pta (MYO_111410).
2. Acetyl phosphate <=> Acetate. ATP + Acetate <=> ADP + Acetyl phosphate (R00315, EC 2.7.2.1). Catalysed by acetate kinase: ackA (MYO_16200).

## Reductive citrate cycle (Arnon-Buchanan cycle) (module M00173, partly present)
1. Acetyl-CoA => Pyruvate. 2 Reduced ferredoxin + Acetyl-CoA + CO2 + 2 H+ <=> 2 Oxidized ferredoxin + Pyruvate + CoA (R01196, EC 1.2.7.1). Catalysed by pyruvate-ferredoxin/flavodoxin oxidoreductase: nifJ (MYO_128370). Alternatively: Pyruvate + CoA + Oxidized flavodoxin <=> Acetyl-CoA + CO2 + Reduced flavodoxin (R10866, EC 1.2.8.1). Catalysed by pyruvate-ferredoxin/flavodoxin oxidoreductase: nifJ.
2. Pyruvate => Phosphoenolpyruvate. ATP + Pyruvate + H2O <=> AMP + Phosphoenolpyruvate + Orthophosphate (R00199, EC 2.7.9.2). Catalysed by pyruvate, water dikinase: ppsA (MYO_127310).
3. Phosphoenolpyruvate => Oxaloacetate. Orthophosphate + Oxaloacetate <=> H2O + Phosphoenolpyruvate + CO2 (R00345, EC 4.1.1.31). Catalysed by phosphoenolpyruvate carboxylase: ppc (MYO_118360).
4. Oxaloacetate => (S)-Malate. (S)-Malate + NAD+ <=> Oxaloacetate + NADH + H+ (R00342, EC 1.1.1.37). Catalysed by malate dehydrogenase: citH (MYO_125320).
5. (S)-Malate <=> Fumarate. (S)-Malate <=> Fumarate + H2O (R01082, EC 4.2.1.2). Catalysed by fumarate hydratase, class II: fumC (MYO_122590).
6. Fumarate <=> Succinate. Quinone + Succinate <=> Hydroquinone + Fumarate (R02164, EC 1.3.5.1). Catalysed by succinate dehydrogenase flavoprotein subunit: frdA (MYO_19520); succinate dehydrogenase iron-sulfur subunit: sdhB (MYO_112050), sdhB (MYO_125960); succinate dehydrogenase cytochrome b subunit: hdrB (MYO_124820).
7. Succinate => Succinyl-CoA. ATP + Succinate + CoA <=> ADP + Orthophosphate + Succinyl-CoA (R00405, EC 6.2.1.5). Catalysed by succinyl-CoA synthetase alpha subunit: sucD (MYO_118230); succinyl-CoA synthetase beta subunit: sucC (MYO_13720).
8. Succinyl-CoA => 2-Oxoglutarate. Reaction R01197. No gene is listed for this step.
9. 2-Oxoglutarate => Isocitrate. Isocitrate + NADP+ <=> 2-Oxoglutarate + CO2 + NADPH + H+ (R00267, EC 1.1.1.42). Catalysed by isocitrate dehydrogenase: icd (MYO_12610).
10. Isocitrate => cis-Aconitate. Isocitrate <=> cis-Aconitate + H2O (R01900, EC 4.2.1.3). Catalysed by aconitate hydratase 2 / 2-methylisocitrate dehydratase: MYO_130190.
11. cis-Aconitate => Citrate. Citrate <=> cis-Aconitate + H2O (R01325, EC 4.2.1.3). Catalysed by aconitate hydratase 2 / 2-methylisocitrate dehydratase: MYO_130190.
12. Citrate => (3S)-Citryl-CoA. Reaction R01322. No gene is listed for this step.
13. (3S)-Citryl-CoA => Oxaloacetate + Acetyl-CoA. Reaction R00354. No gene is listed for this step.

## Further reactions
* Acetyl-CoA => Malonyl-CoA. ATP + Acetyl-CoA + HCO3- <=> ADP + Orthophosphate + Malonyl-CoA (R00742, EC 6.4.1.2). Catalysed by acetyl-CoA carboxylase, biotin carboxylase subunit: accC (MYO_123590); acetyl-CoA carboxylase carboxyl transferase subunit alpha: accA (MYO_130840); acetyl-CoA carboxylase carboxyl transferase subunit beta: accD (MYO_121480); acetyl-CoA carboxylase biotin carboxyl carrier protein: accB (MYO_123120).
* Acetoacetyl-CoA => Acetyl-CoA. 2 Acetyl-CoA <=> CoA + Acetoacetyl-CoA (R00238, EC 2.3.1.9). Catalysed by acetyl-CoA C-acetyltransferase: thl (MYO_113180).
* 10-Formyltetrahydrofolate => 5,10-Methenyltetrahydrofolate. 5,10-Methenyltetrahydrofolate + H2O <=> 10-Formyltetrahydrofolate + H+ (R01655, EC 3.5.4.9). Catalysed by methylenetetrahydrofolate dehydrogenase (NADP+) / methenyltetrahydrofolate cyclohydrolase: folD (MYO_121950).
* 5,10-Methenyltetrahydrofolate => 5,10-Methylenetetrahydrofolate. 5,10-Methylenetetrahydrofolate + NADP+ <=> 5,10-Methenyltetrahydrofolate + NADPH (R01220, EC 1.5.1.5). Catalysed by methylenetetrahydrofolate dehydrogenase (NADP+) / methenyltetrahydrofolate cyclohydrolase: folD.
* 5,10-Methylenetetrahydrofolate => 5-Methyltetrahydrofolate. 5-Methyltetrahydrofolate + NAD+ <=> 5,10-Methylenetetrahydrofolate + NADH + H+ (R07168, EC 1.5.1.54). Catalysed by methylenetetrahydrofolate reductase (NADH): MYO_111570.
* Acetate => Acetyl-CoA. ATP + Acetate + CoA <=> AMP + Diphosphate + Acetyl-CoA (R00235, EC 6.2.1.1). Catalysed by acetyl-CoA synthetase: acs (MYO_125610).

## Modules complete in this genome
* Phosphate acetyltransferase-acetate kinase pathway, acetyl-CoA => acetate (M00579)
